A KEGG organism pathway
Organism: Chitinophaga oryzae (Prokaryotes > Bacteria > Bacteroidota > Chitinophaga)
Genes are placed on KEGG's reference pathway by orthology. The organism may not use every step.

Reaction sequence 1:
1. Acetyl-CoA + Oxaloacetate <=> Citrate. Citrate + CoA <=> Acetyl-CoA + H2O + Oxaloacetate (R00351, EC 2.3.3.1). Catalysed by citrate synthase: HF329_30235.
2. Citrate <=> Isocitrate. Citrate <=> cis-Aconitate + H2O (R01325, EC 4.2.1.3). Catalysed by aconitate hydratase: acnA (HF329_18280), HF329_32275. Then: Isocitrate <=> cis-Aconitate + H2O (R01900, EC 4.2.1.3). Catalysed by aconitate hydratase: acnA, HF329_32275. Alternatively: Citrate <=> Isocitrate (R01324, EC 4.2.1.3). Catalysed by aconitate hydratase: acnA, HF329_32275.
3. Isocitrate => 2-Oxoglutarate. Isocitrate + NADP+ <=> Oxalosuccinate + NADPH + H+ (R01899, EC 1.1.1.42). Catalysed by isocitrate dehydrogenase: HF329_31425, icd (HF329_31430). Then: Oxalosuccinate <=> 2-Oxoglutarate + CO2 (R00268, EC 1.1.1.42). Catalysed by isocitrate dehydrogenase: HF329_31425, icd. Alternatively: Isocitrate + NADP+ <=> 2-Oxoglutarate + CO2 + NADPH + H+ (R00267, EC 1.1.1.42). Catalysed by isocitrate dehydrogenase: HF329_31425, icd.
4. 2-Oxoglutarate + Enzyme N6-(lipoyl)lysine => [Dihydrolipoyllysine-residue succinyltransferase] S-succinyldihydrolipoyllysine. 2-Oxoglutarate + Thiamin diphosphate <=> 3-Carboxy-1-hydroxypropyl-ThPP + CO2 (R00621, EC 1.2.4.2). Catalysed by 2-oxoglutarate dehydrogenase E1 component: HF329_30530. Then: 3-Carboxy-1-hydroxypropyl-ThPP + Enzyme N6-(lipoyl)lysine <=> [Dihydrolipoyllysine-residue succinyltransferase] S-succinyldihydrolipoyllysine + Thiamin diphosphate (R03316, EC 1.2.4.2). Catalysed by 2-oxoglutarate dehydrogenase E1 component: HF329_30530. Alternatively: 2-Oxoglutarate + Enzyme N6-(lipoyl)lysine <=> [Dihydrolipoyllysine-residue succinyltransferase] S-succinyldihydrolipoyllysine + CO2 (R01700, EC 1.2.4.2). Catalysed by 2-oxoglutarate dehydrogenase E1 component: HF329_30530.
5. [Dihydrolipoyllysine-residue succinyltransferase] S-succinyldihydrolipoyllysine <=> Succinyl-CoA + Enzyme N6-(dihydrolipoyl)lysine. Succinyl-CoA + Enzyme N6-(dihydrolipoyl)lysine <=> CoA + [Dihydrolipoyllysine-residue succinyltransferase] S-succinyldihydrolipoyllysine (R02570, EC 2.3.1.61). Catalysed by 2-oxoglutarate dehydrogenase E2 component (dihydrolipoamide succinyltransferase): odhB (HF329_30535), HF329_33485.
6. Enzyme N6-(dihydrolipoyl)lysine <=> Enzyme N6-(lipoyl)lysine. Enzyme N6-(dihydrolipoyl)lysine + NAD+ <=> Enzyme N6-(lipoyl)lysine + NADH + H+ (R07618, EC 1.8.1.4). Catalysed by dihydrolipoyl dehydrogenase: lpdA (HF329_10515), lpdA (HF329_16300).
- Alternative to steps 4-5: 2-Oxoglutarate <=> Succinyl-CoA. 2 Reduced ferredoxin + Succinyl-CoA + CO2 + 2 H+ <=> 2 Oxidized ferredoxin + 2-Oxoglutarate + CoA (R01197, EC 1.2.7.11, 1.2.7.3). Catalysed by 2-oxoglutarate/2-oxoacid ferredoxin oxidoreductase subunit alpha: HF329_23105; 2-oxoglutarate/2-oxoacid ferredoxin oxidoreductase subunit beta: HF329_23890.
7. Succinyl-CoA <=> Succinate. ATP + Succinate + CoA <=> ADP + Orthophosphate + Succinyl-CoA (R00405, EC 6.2.1.5). Catalysed by succinyl-CoA synthetase alpha subunit: sucD (HF329_22880); succinyl-CoA synthetase beta subunit: sucC (HF329_31380). Alternatively: Succinyl-CoA + Acetate <=> Acetyl-CoA + Succinate (R10343, EC 2.8.3.18). Catalysed by succinyl-CoA:acetate CoA-transferase: HF329_03060.
8. Succinate <=> Fumarate. Quinone + Succinate <=> Hydroquinone + Fumarate (R02164, EC 1.3.5.1). Catalysed by succinate dehydrogenase flavoprotein subunit: HF329_19095, HF329_24800; succinate dehydrogenase iron-sulfur subunit: HF329_19090, HF329_24795; succinate dehydrogenase cytochrome b subunit: HF329_19100, HF329_24805.
9. Fumarate <=> (S)-Malate. (S)-Malate <=> Fumarate + H2O (R01082, EC 4.2.1.2). Catalysed by fumarate hydratase, class II: fumC (HF329_28005).
10. (S)-Malate => Oxaloacetate. (S)-Malate + NAD+ <=> Oxaloacetate + NADH + H+ (R00342, EC 1.1.1.37). Catalysed by malate dehydrogenase: mdh (HF329_20675). Alternatively: (S)-Malate + Quinone <=> Oxaloacetate + Hydroquinone (R00361, EC 1.1.5.4). Catalysed by malate dehydrogenase (quinone): HF329_29125.

Reaction sequence 2:
1. Pyruvate + Thiamin diphosphate => 2-(alpha-Hydroxyethyl)thiamine diphosphate. Pyruvate + Thiamin diphosphate <=> 2-(alpha-Hydroxyethyl)thiamine diphosphate + CO2 (R00014, EC 1.2.4.1). Catalysed by pyruvate dehydrogenase E1 component subunit alpha: pdhA (HF329_08060); pyruvate dehydrogenase E1 component subunit beta: HF329_32660.
2. 2-(alpha-Hydroxyethyl)thiamine diphosphate + Enzyme N6-(lipoyl)lysine <=> [Dihydrolipoyllysine-residue acetyltransferase] S-acetyldihydrolipoyllysine + Thiamin diphosphate (R03270, EC 1.2.4.1). Catalysed by pyruvate dehydrogenase E1 component subunit alpha: pdhA; pyruvate dehydrogenase E1 component subunit beta: HF329_32660.
3. [Dihydrolipoyllysine-residue acetyltransferase] S-acetyldihydrolipoyllysine <=> Acetyl-CoA + Enzyme N6-(dihydrolipoyl)lysine. Acetyl-CoA + Enzyme N6-(dihydrolipoyl)lysine <=> CoA + [Dihydrolipoyllysine-residue acetyltransferase] S-acetyldihydrolipoyllysine (R02569, EC 2.3.1.12). Catalysed by pyruvate dehydrogenase E2 component (dihydrolipoyllysine-residue acetyltransferase): HF329_29485.
- Alternative to steps 1-3: Pyruvate => Acetyl-CoA. Pyruvate + CoA + NAD+ <=> Acetyl-CoA + CO2 + NADH + H+ (R00209, EC 1.2.1.104). Catalysed by pyruvate dehydrogenase E1 component subunit alpha: pdhA; pyruvate dehydrogenase E1 component subunit beta: HF329_32660; dihydrolipoyl dehydrogenase: lpdA; pyruvate dehydrogenase E2 component (dihydrolipoyllysine-residue acetyltransferase): HF329_29485. Alternatively: 2 Reduced ferredoxin + Acetyl-CoA + CO2 + 2 H+ <=> 2 Oxidized ferredoxin + Pyruvate + CoA (R01196, EC 1.2.7.11). Catalysed by 2-oxoglutarate/2-oxoacid ferredoxin oxidoreductase subunit alpha: HF329_23105; 2-oxoglutarate/2-oxoacid ferredoxin oxidoreductase subunit beta: HF329_23890.
4. Enzyme N6-(dihydrolipoyl)lysine <=> Enzyme N6-(lipoyl)lysine. Reaction R07618 (lpdA), as in step 6 of reaction sequence 1.

Further reactions:
- Oxaloacetate => Phosphoenolpyruvate. ATP + Oxaloacetate <=> ADP + Phosphoenolpyruvate + CO2 (R00341, EC 4.1.1.49). Catalysed by phosphoenolpyruvate carboxykinase (ATP): pckA (HF329_30160).
- Pyruvate => Oxaloacetate. ATP + Pyruvate + HCO3- <=> ADP + Orthophosphate + Oxaloacetate (R00344, EC 6.4.1.1). Catalysed by pyruvate carboxylase: HF329_07980.

Compounds on the reference map, across all species:
Pyruvate; Acetyl-CoA; 2-Oxoglutarate; Oxaloacetate; Succinate; Thiamin diphosphate; Phosphoenolpyruvate; Succinyl-CoA; Fumarate; (S)-Malate; Citrate; Isocitrate; cis-Aconitate; 2-(alpha-Hydroxyethyl)thiamine diphosphate; Oxalosuccinate; 3-Carboxy-1-hydroxypropyl-ThPP; Enzyme N6-(lipoyl)lysine; Enzyme N6-(dihydrolipoyl)lysine; [Dihydrolipoyllysine-residue succinyltransferase] S-succinyldihydrolipoyllysine; [Dihydrolipoyllysine-residue acetyltransferase] S-acetyldihydrolipoyllysine

The pathway described above: Citrate cycle (TCA cycle) - Chitinophaga oryzae
KEGG pathway coy00020
Class: Metabolism > Carbohydrate metabolism

The citrate cycle (TCA cycle, Krebs cycle) is an important aerobic pathway for the final steps of the oxidation of carbohydrates and fatty acids. The cycle starts with acetyl-CoA, the activated form of acetate, derived from glycolysis and pyruvate oxidation for carbohydrates and from beta oxidation of fatty acids. The two-carbon acetyl group in acetyl-CoA is transferred to the four-carbon compound of oxaloacetate to form the six-carbon compound of citrate. In a series of reactions two carbons in citrate are oxidized to CO2 and the reaction pathway supplies NADH for use in the oxidative phosphorylation and other metabolic processes. The pathway also supplies important precursor metabolites including 2-oxoglutarate. At the end of the cycle the remaining four-carbon part is transformed back to oxaloacetate. According to the genome sequence data, many organisms seem to lack genes for the full cycle, but contain genes for specific segments.

Modules complete in this genome:
- Citrate cycle, first carbon oxidation, oxaloacetate => 2-oxoglutarate (M00010)
- Citrate cycle, second carbon oxidation, 2-oxoglutarate => oxaloacetate (M00011)
- Gluconeogenesis, oxaloacetate => fructose-6P (M00003)
- Citrate cycle (TCA cycle, Krebs cycle) (M00009)
- Pyruvate oxidation, pyruvate => acetyl-CoA (M00307)

Related pathways:
- Glycolysis / Gluconeogenesis; Ascorbate and aldarate metabolism; Fatty acid biosynthesis; Fatty acid degradation; Oxidative phosphorylation; Arginine biosynthesis; Alanine, aspartate and glutamate metabolism; Valine, leucine and isoleucine degradation; Tyrosine metabolism; D-Amino acid metabolism; Glyoxylate and dicarboxylate metabolism
